Taurine and hypotaurine metabolism - Cellvibrio japonicus
KEGG pathway cja00430
Organism: Cellvibrio japonicus (Prokaryotes > Bacteria > other Gammaproteobacteria > Cellvibrio)
Genes are placed on KEGG's reference pathway by orthology. The organism may not use every step.
Class: Metabolism > Metabolism of other amino acids

## Reactions
- L-Glutamate => 2-Oxoglutarate. L-Glutamate + NAD+ + H2O <=> 2-Oxoglutarate + Ammonia + NADH + H+ (R00243, EC 1.4.1.2). Catalysed by glutamate dehydrogenase: CJA_2161.
- L-Alanine <=> Pyruvate. L-Alanine + NAD+ + H2O <=> Pyruvate + Ammonia + NADH + H+ (R00396, EC 1.4.1.1). Catalysed by alanine dehydrogenase: ald (CJA_2073).
